Target: A6K3V6
Organism: Rattus norvegicus (translated from human by orthology)
Evidence: text mining, prediction, high-throughput screens or automatic expansion of pathway diagrams; not curated as such by hand
Identifier: A6K3V6

Text-mined or predicted regulation:
- Transcription factors without a cited paper, each regulates transcription of A6K3V6: A0A0A0MY02, A0A0G2K7Q3, A0A8I5ZJF5, A0A8I5ZW83, A0A8I5ZY95, A0A8I6AMA1, A0A8I6GBK7, A6HIJ2, A6HRJ3, A6HTZ6, A6I0N3, A6IHA5, A6IUK8, A6JIQ4, A6JL60, A6K2T4, A6K4S7, A6KCI3, Adnp, Arid3a, Atf3, Atf4, Bcl6, Bhlhe40, Creb1, Cux1, E2f5, Ebf1, Elf3, Epas1, Erg, Etv1, Etv4, Fli1, Foxk1, Foxp2, Grhl2, Hinfp, Hnf4g, Hsf1, Ikzf1, Irf1, Irf2, Irf9, Jun, Jund, Klf1, Klf6, Lyl1, Maf, Maff, Max, Maz, Mef2a, Mef2c, Mxi1, Myc, Mynn, Neurod1, Nfe2, Nfe2l2, Nr2f1, Nr2f2, Nr3c1, Nr4a1, Nr5a2, Nrf1, Pax5, Prox1, Q6MG87, Rbpj, Rela, Rxra, Six5, Smad1, Smad3, Smad4, Snai2, Sp1, Srebf1, Srebf2, Stat5b, Tcf12, Tcf3, Tcf7l2, Tead4, Tfdp1, Tp53, Tp63, Twist1, Usf2, Yy1, Zbtb7a, Zc3h8, Zeb1, Zfp1007l1, Zfp273l-ps1, Zfp644, Zfp658, Zkscan1, Znf143 [ReMap, DoRothEA confidence D]; A0A0G2K331, Esrra, Nfic, Nr1h2, Tbp [ARACNe-GTEx, ReMap, DoRothEA confidence C]; A0A8I5ZMQ8, A6KC47, Egr1, Ets1, Hnf4a, Runx1, Spi1, Tal1 [PAZAR, ReMap, DoRothEA confidence B]; E2f4 [ARACNe-GTEx, PAZAR, DoRothEA confidence D]; Esr1, Fos, Foxa1, Gata2, Gata3, Tfap2c [PAZAR, DoRothEA confidence D]; Mitf [HOCOMOCO, PAZAR, ReMap, DoRothEA confidence B]; Zfp263 [ARACNe-GTEx, PAZAR, ReMap, DoRothEA confidence B]